Thiamine diphosphate biosynthesis in Pyrobaculum ferrireducens

Class: Cofactor biosynthesis. Proteins placed by automatic annotation (unreviewed entries).

Member: tRNA uracil 4-sulfurtransferase (EC 2.8.1.4). Genes: thiI (P186_0600, G7VHN0)
  [ThiI sulfur-carrier protein]-S-sulfanyl-L-cysteine + a uridine in tRNA + 2 reduced [2Fe-2S]-[ferredoxin] + ATP + H(+) = [ThiI sulfur-carrier protein]-L-cysteine + a 4-thiouridine in tRNA + 2 oxidized [2Fe-2S]-[ferredoxin] + AMP + diphosphate [RHEA:24176]
  [ThiS sulfur-carrier protein]-C-terminal Gly-Gly-AMP + S-sulfanyl-L-cysteinyl-[cysteine desulfurase] + AH2 = [ThiS sulfur-carrier protein]-C-terminal-Gly-aminoethanethioate + L-cysteinyl-[cysteine desulfurase] + A + AMP + 2 H(+) [RHEA:43340]
Member: sulfide-dependent adenosine diphosphate thiazole synthase (EC 2.4.2.59). Genes: thi4 (P186_0936, G7VBE7)
  hydrogen sulfide + glycine + NAD(+) = ADP-5-ethyl-4-methylthiazole-2-carboxylate + nicotinamide + 3 H2O + H(+) [RHEA:55704]
